A KEGG organism pathway
Organism: Rhodovulum sp. P5 (Prokaryotes > Bacteria > Alphaproteobacteria > Rhodovulum)
The steps and any description are KEGG's general ones. This genome's genes are matched to them by orthology.

Reactions
- Malonyl-CoA + Acyl-carrier protein => Malonyl-[acyl-carrier protein]. Malonyl-CoA + Acyl-carrier protein <=> CoA + Malonyl-[acyl-carrier protein] (R01626, EC 2.3.1.39). Catalysed by [acyl-carrier-protein] S-malonyltransferase: RGUI_0327.
- Apo-[acyl-carrier protein] => Acyl-carrier protein. CoA + Apo-[acyl-carrier protein] <=> Adenosine 3',5'-bisphosphate + Acyl-carrier protein (R01625, EC 2.7.8.7). Catalysed by holo-[acyl-carrier protein] synthase: RGUI_2880.

Other genes on the map
- RGUI_0258: Acyl carrier protein [K02078]
- RGUI_0325: Acyl carrier protein [K02078]

Name of this pathway: Mycolic acid biosynthesis - Rhodovulum sp. P5
KEGG pathway rhc00074
Class: Metabolism > Lipid metabolism
